One subsystem of 2725477.13 (emmamglass/ProbioticsAndWomensHealth), a genome-scale metabolic model of Pseudomonas tohonis: 10 reactions and 23 genes.
The model file names no subsystems; reactions are grouped by the subsystem or pathway that their identifiers have in BiGG, VMH, KEGG or MetaCyc, so a group may be only a fragment of its pathway.
The model names genes by KEGG entries, such as pset:THL1_4596. These are probably homologs, not this organism's own genes.

1. 3-hydroxy-5-methylhex-4-enoyl-CoA hydro-lyase, EC 4.2.1.-, 4.2.1.17
   (2E)-5-Methylhexa-2,4-dienoyl-CoA + H2O <-> 3-Hydroxy-5-methylhex-4-enoyl-CoA  (cytosol)
   Genes: pset:THL1_4596 or pset:THL1_3186 or mag:amb3583 or pall:UYA_12840 or pmy:Pmen_1580 or pdr:H681_07030 or pmk:MDS_3611 or pset:THL1_2276 or shyd:CJD35_06270 or pset:THL1_3612 or pre:PCA10_47470 or pset:THL1_2316

2. 3-hydroxy-5-methylhex-4-enoyl-CoA:NAD+ oxidoreductase, EC 1.1.1.35
   NAD + 3-Hydroxy-5-methylhex-4-enoyl-CoA <-> 5-Methyl-3-oxo-4-hexenoyl-CoA + NADH + H+  (cytosol)
   Genes: pmy:Pmen_1580 or pset:THL1_2276

3. 3-methylcrotonyl-CoA:acetyl-CoA C-acyltransferase, EC 2.3.1.-, 2.3.1.16
   5-Methyl-3-oxo-4-hexenoyl-CoA + CoA <-> Acetyl-CoA + Dimethylacryloyl-CoA  (cytosol)
   Genes: palc:A0T30_14510 or pkc:PKB_3161 or pset:THL1_1390 or pkc:PKB_2690

4. 7-methyl-3-oxo-6-octenoyl-CoA:acetyl-CoA C-acyltransferase, EC 2.3.1.-, 2.3.1.16
   7-Methyl-3-oxo-6-octenoyl-CoA + CoA <-> 5-Methylhex-4-enoyl-CoA + Acetyl-CoA  (cytosol)
   Genes: palc:A0T30_14510 or pkc:PKB_3161 or pset:THL1_1390 or pkc:PKB_2690

5. rxn07876, EC 1.2.1.-
   (R)-(+)-Citronellal + H2O + NAD <-> Citronellate + NADH + 2 H+  (cytosol)
   Genes: pre:PCA10_37660 or ppse:BN5_2434

6. rxn07885, EC 1.2.1.-
   (S)-(-)-Citronellal + H2O + NAD <-> NADH + 2 H+ + Citronellate  (cytosol)
   Genes: pre:PCA10_37660 or ppse:BN5_2434

7. citronellyl-CoA ligase, EC 6.2.1.-
   ATP + CoA + Citronellate -> Citronellyl-CoA + PPi + AMP + H+  (cytosol)
   Genes: pset:THL1_3725

8. geranoyl-CoA:carbon-dioxide ligase (ADP-forming), EC 6.4.1.5
   Geranoyl-CoA + ATP + H2CO3 -> Isohexenyl-glutaconyl-CoA + ADP + Phosphate + H+  (cytosol)
   Genes: pmy:Pmen_2694 or pset:THL1_3720

9. 3-(4-Methylpent-3-en-1-yl)-pent-2-enedioyl-CoA hydro-lyase, EC 4.2.1.57
   3-Hydroxy-3-(4-methylpent-3-en-1-yl)glutaryl-CoA <-> Isohexenyl-glutaconyl-CoA + H2O  (cytosol)
   Genes: pset:THL1_3722

10. 3-Hydroxy-3-(4-Methylpent-3-En-1-Yl)Glutaryl-Coa Acetate-Lyase (7-Methyl-3-Oxooct-6-Enoyl-Coa-Forming), EC 4.1.3.26, 4.1.3.4
   3-Hydroxy-3-(4-methylpent-3-en-1-yl)glutaryl-CoA <-> 7-Methyl-3-oxo-6-octenoyl-CoA + Acetate  (cytosol)
   Genes: pset:THL1_3227

Subsystem: Geraniol degradation